One subsystem of Planktothrix_mougeotii_NIVA-CYA_405_net_KBase_model (jackmeersman/ComputationalBiologyResearch), a genome-scale metabolic model of Planktothrix mougeotii: 18 reactions and 21 genes.
The model file names no subsystems; reactions are grouped by the subsystem or pathway that their identifiers have in BiGG, VMH, KEGG or MetaCyc, so a group may be only a fragment of its pathway.

1. rxn04673, EC 2.5.1.-
   1-4-Dihydroxy-2-naphthoate + Phytyl diphosphate -> CO2 + PPi + 2 H+ + Demethylphylloquinone  (cytosol_0)
   Genes: kb|g.215939.CDS.947

2. L-Tyrosine:2-oxoglutarate aminotransferase, EC 2.6.1.1, 2.6.1.5, 2.6.1.57
   2-Oxoglutarate + L-Tyrosine <-> L-Glutamate + p-hydroxyphenylpyruvate  (cytosol_0)
   Genes: ((kb|g.215939.CDS.1460 or kb|g.215939.CDS.718 or kb|g.215939.CDS.4203 or kb|g.215939.CDS.5054 or kb|g.215939.CDS.2032)) or ((kb|g.215939.CDS.5054)) or ((kb|g.215939.CDS.4000))

3. 4 Hydroxyphenylpyruvate oxygen oxidoreductase hydroxylating decarboxylating, EC 1.13.11.27
   O2 + p-hydroxyphenylpyruvate <-> CO2 + Homogentisate  (cytosol_0)
   Genes: ((kb|g.215939.CDS.1135)) or ((kb|g.215939.CDS.1135))

4. Chorismate hydroxymutase, EC 5.4.4.2, 5.4.99.6
   Chorismate <-> Isochorismate  (cytosol_0)
   Genes: ((kb|g.215939.CDS.795)) or ((kb|g.215939.CDS.795))

5. 2 succinyl 5 enolpyruvyl 6 hydroxy 3 cyclohexene 1 carboxylate synthase, EC 2.2.1.9
   2-Oxoglutarate + H+ + Isochorismate -> CO2 + 2-Succinyl-5-enolpyruvyl-6-hydroxy-3-cyclohexene-1-carboxylate  (cytosol_0)
   Genes: kb|g.215939.CDS.4293

6. 2-succinyl-6-hydroxy-2,4-cyclohexadiene-1-carboxylate synthase, EC 4.2.99.20
   2-Succinyl-5-enolpyruvyl-6-hydroxy-3-cyclohexene-1-carboxylate -> Pyruvate + SHCHC  (cytosol_0)
   Genes: kb|g.215939.CDS.4272

7. 1R 6R 6 hydroxy 2 succinylcyclohexa 2 4 diene 1 carboxylate hydrolyase 2 succinylbenzoate forming, EC 4.2.1.113
   SHCHC -> H2O + Succinylbenzoate  (cytosol_0)
   Genes: kb|g.215939.CDS.4710

8. O-Succinylbenzoate:CoA ligase (AMP-forming), EC 6.2.1.26
   ATP + CoA + Succinylbenzoate -> PPi + AMP + H+ + Succinylbenzoyl-CoA  (cytosol_0)
   Genes: kb|g.215939.CDS.237

9. 4 2 carboxyphenyl 4 oxobutanoyl CoA dehydratase cyclizing, EC 4.1.3.36
   H+ + Succinylbenzoyl-CoA -> H2O + 1,4-Dihydroxy-2-naphthoyl-CoA  (cytosol_0)
   Genes: kb|g.215939.CDS.3655

10. rxn03397_c0, EC 2.1.1.201
   2-Octaprenyl-6-methoxy-1,4-benzoquinone + S-Adenosyl-L-methionine -> H+ + 2-Octaprenyl-3-methyl-6-methoxy-1,4-benzoquinone + S-Adenosyl-homocysteine  (cytosol_0)
   Genes: unknown gene

11. 2 Octaprenyl 3 methyl 6 methoxy 1 4 benzoquinone NADPH2 oxygen oxidoreductase, EC 1.14.13.-
   H+ + NADPH + 2-Octaprenyl-3-methyl-6-methoxy-1,4-benzoquinone + O2 -> H2O + 2-Octaprenyl-3-methyl-5-hydroxy-6-methoxy-1,4-benzoquinone + NADP  (cytosol_0)
   Genes: unknown gene

12. 3-demethylubiquinone-9 3-o-methyltransferase, EC 2.1.1.64
   2-Octaprenyl-3-methyl-5-hydroxy-6-methoxy-1,4-benzoquinone + S-Adenosyl-L-methionine -> H+ + S-Adenosyl-homocysteine + Ubiquinone-8  (cytosol_0)
   Genes: unknown gene

13. chorismate pyruvate-lyase (4-hydroxybenzoate-forming), EC 4.1.3.40
   Chorismate -> 4-Hydroxybenzoate + Pyruvate  (cytosol_0)
   Genes: unknown gene

14. solanesyl-diphosphate:4-hydroxybenzoate nonaprenyltransferase, EC 2.5.1.39
   4-Hydroxybenzoate + Solanesyl diphosphate <-> PPi + H+ + Nonaprenyl-4-hydroxybenzoate  (cytosol_0)
   Genes: kb|g.215939.CDS.3507

15. all trans octaprenyl diphosphate 4 hydroxybenzoate 3 octaprenyltransferase, EC 2.5.1.-, 2.5.1.39
   4-Hydroxybenzoate + Farnesylfarnesylgeraniol -> PPi + H+ + 3-Octaprenyl-4-hydroxybenzoate  (cytosol_0)
   Genes: kb|g.215939.CDS.3507

16. 3 octaprenyl 4 hydroxybenzoate carboxy lyase, EC 4.1.1.-
   H+ + 3-Octaprenyl-4-hydroxybenzoate -> CO2 + 2-Octaprenylphenol  (cytosol_0)
   Genes: ((kb|g.215939.CDS.1314)) or ((kb|g.215939.CDS.1584))

17. rxn03394, EC 1.14.13.-
   NADPH + O2 + H+ + 2-Octaprenylphenol -> H2O + NADP + 2-Octaprenyl-6-hydroxyphenol  (cytosol_0)
   Genes: kb|g.215939.CDS.4298 or kb|g.215939.CDS.4797 or kb|g.215939.CDS.4448 or kb|g.215939.CDS.4075

18. S adenosyl L methionine 3 all trans octaprenylbenzene 1 2 diol 2 O methyltransferase, EC 2.1.1.222
   S-Adenosyl-L-methionine + 2-Octaprenyl-6-hydroxyphenol -> S-Adenosyl-homocysteine + 2-Octaprenyl-6-methoxyphenol + H+  (cytosol_0)
   Genes: unknown gene

Subsystem: Ubiquinone and other terpenoid-quinone biosynthesis